Organism: Chara braunii
Source: MapMan bin assignment (PLAZA 5.0)

Genes assigned to this bin (1):
- CBR_g3310

MapMan bin: Photosynthesis > photophosphorylation > chlororespiration > NADH dehydrogenase-like (NDH) complex > assembly and maintenance > assembly factor (CRR9)
Identifier: 1.1.8.1.6.10
Parent bin: Photosynthesis > photophosphorylation > chlororespiration > NADH dehydrogenase-like (NDH) complex > assembly and maintenance
